A KEGG organism pathway
Organism: Bradyrhizobium lupini (Prokaryotes > Bacteria > Alphaproteobacteria > Bradyrhizobium)
The steps and any description are KEGG's general ones. This genome's genes are matched to them by orthology.
Only part of this genome's gene assignments is listed here.

Reactions
  dTDP-glucose => dTDP-4-oxo-6-deoxy-D-glucose. dTDP-glucose <=> dTDP-4-oxo-6-deoxy-D-glucose + H2O (R06513, EC 4.2.1.46). Catalysed by dTDP-glucose 4,6-dehydratase: rfbB (AB3L03_04560).

The pathway described above: Acarbose and validamycin biosynthesis - Bradyrhizobium lupini
KEGG pathway blup00525
Class: Metabolism > Biosynthesis of other secondary metabolites
